Protein homeostasis > ubiquitin-proteasome system > ubiquitin-fold protein conjugation > Cullin-based ubiquitylation complexes > CUL4-DDB1 E3 ubiquitin ligase complexes > substrate adaptor activities > substrate adaptor (ABD1)
Calamus simplicifolius, MapMan bin assignment (PLAZA 5.0)

Identifier: 19.2.2.8.3.4.2
Parent bin: Protein homeostasis > ubiquitin-proteasome system > ubiquitin-fold protein conjugation > Cullin-based ubiquitylation complexes > CUL4-DDB1 E3 ubiquitin ligase complexes > substrate adaptor activities

Genes assigned to this bin (3):
- CALSI_Maker00007836
- CALSI_Maker00019788
- CALSI_Maker00031677
